Chromatin organisation > post-translational histone modification > histone phosphorylation
Micromonas commoda, MapMan bin assignment (PLAZA 5.0)

Identifier: 12.3.5
Parent bin: Chromatin organisation > post-translational histone modification
Child terms with annotated genes: Chromatin organisation > post-translational histone modification > histone phosphorylation > protein kinase (AURORA) (1); Chromatin organisation > post-translational histone modification > histone phosphorylation > protein kinase (MLK) (1); Chromatin organisation > post-translational histone modification > histone phosphorylation > protein kinase (Haspin) (1)

Chromatin organisation > post-translational histone modification > histone phosphorylation > protein kinase (AURORA) (1):
- MCO11G461

Chromatin organisation > post-translational histone modification > histone phosphorylation > protein kinase (MLK) (1):
MCO05G323

Chromatin organisation > post-translational histone modification > histone phosphorylation > protein kinase (Haspin) (1):
MCO05G201
